L-phenylalanine degradation in Fluviispira multicolorata

Class: Amino-acid degradation. Proteins placed by automatic annotation (unreviewed entries).

Other members. Genes: fahA (GCL57_12805, A0A833N0I9)
